One subsystem of Haecon_GEMv08 (haecon-GEM), a genome-scale metabolic model of Haemonchus contortus: 4 reactions and 3 genes.

1. pyruvate:thiamin diphosphate acetaldehydetransferase (decarboxylating)
   H+ + pyruvate + thiamin-PP → 2-(alpha-hydroxyethyl)thiamine-diphosphate + CO2  (mitochondria)
   Genes: V3C99_008217 and V3C99_013633

2. thiamin monophosphate phosphohydrolase
   H2O + thiamin-P → Pi + thiamin  (cytosol)

3. ATP:thiamine diphosphotransferase
   ATP + thiamin → AMP + H+ + thiamin-PP  (cytosol)
   Genes: V3C99_001117

4. ATP:thiamine-diphosphate phosphotransferase
   ATP + thiamin-PP → ADP + thiamin-PPP  (cytosol)
   Genes: V3C99_001117

Subsystem: Thiamine metabolism